Glycolysis in Pedobacter paludis

Class: Carbohydrate degradation. Proteins placed by automatic annotation (unreviewed entries).

Sub-pathway: D-glyceraldehyde 3-phosphate and glycerone phosphate from D-glucose
Step 2 of 4: glucose-6-phosphate isomerase (EC 5.3.1.9). Genes: pgi (DF947_15285, A0A317EYA1)
  alpha-D-glucose 6-phosphate = beta-D-fructose 6-phosphate [RHEA:11816]
Step 3 of 4: 6-phosphofructokinase (EC 2.7.1.11). Genes: pfkA (DF947_13590, A0A317F2C6), pfkA (DF947_05925, A0A317F542)
  beta-D-fructose 6-phosphate + ATP = beta-D-fructose 1,6-bisphosphate + ADP + H(+) [RHEA:16109]
Step 4 of 4: fructose-bisphosphate aldolase (EC 4.1.2.13). Genes: DF947_20305 (A0A317EU43)
  beta-D-fructose 1,6-bisphosphate = D-glyceraldehyde 3-phosphate + dihydroxyacetone phosphate [RHEA:14729]

Sub-pathway: D-glyceraldehyde 3-phosphate from glycerone phosphate
Step 1 of 1: triose-phosphate isomerase (EC 5.3.1.1). Genes: tpiA (DF947_19195, A0A317EUI6)
  D-glyceraldehyde 3-phosphate = dihydroxyacetone phosphate [RHEA:18585]

Sub-pathway: pyruvate from D-glyceraldehyde 3-phosphate
Step 2 of 5: phosphoglycerate kinase (EC 2.7.2.3). Genes: pgk (DF947_13800, A0A317EYL7)
  (2R)-3-phosphoglycerate + ATP = (2R)-3-phospho-glyceroyl phosphate + ADP [RHEA:14801]
Step 3 of 5: phosphoglycerate mutase (2,3-diphosphoglycerate-dependent) (EC 5.4.2.11); phosphoglycerate mutase (2,3-diphosphoglycerate-independent) (EC 5.4.2.12). Genes: gpmI (DF947_20620, A0A317ESR2), gpmA (DF947_08445, A0A317F2V1)
  (2R)-2-phosphoglycerate = (2R)-3-phosphoglycerate [RHEA:15901]
Step 4 of 5: phosphopyruvate hydratase (EC 4.2.1.11). Genes: eno (DF947_21480, A0A317ES41), eno (DF947_16945, A0A317EZG8)
  (2R)-2-phosphoglycerate = phosphoenolpyruvate + H2O [RHEA:10164]
Step 5 of 5: pyruvate kinase (EC 2.7.1.40). Genes: pyk (DF947_10410, A0A317EZ99)
  pyruvate + ATP = phosphoenolpyruvate + ADP + H(+) [RHEA:18157]
